Cell wall biosynthesis in Sphingosinicella microcystinivorans DSM 19791
Subsystem of AGORA2 Sphingosinicella microcystinivorans DSM 19791, a genome-scale metabolic model of Sphingosinicella microcystinivorans DSM 19791, version 2.01. It holds 31 reactions and 18 genes.

- Acetyl-CoA + D-Glucosamine 1-phosphate => N-Acetyl-D-glucosamine 1-phosphate + CoA + H+ in the cytosol. glucosamine-1-phosphate N-acetyltransferase (EC 2.3.1.157), encoded by Sphingosinicella_microcystinivorans_DSM_19791__.RAST.CDS.2550 and Sphingosinicella_microcystinivorans_DSM_19791__.RAST.CDS.2550.
- ATP + Ammonium + Undecaprenyl-diphospho-N-acetylmuramoyl-(N-acetylglucosamine)-L-alanyl-D-glutamyl-L-lysyl-D-alanyl-D-alanine => ADP + H+ + phosphate + Undecaprenyl-diphospho-N-acetylmuramoyl-(N-acetylglucosamine)-L-alanyl-D-glutaminyl-L-lysyl-D-alanyl-D-alanine in the cytosol. glutamine synthetase (uaaAgld) (EC 6.3.1.2), encoded by Sphingosinicella_microcystinivorans_DSM_19791__.RAST.CDS.1248 or Sphingosinicella_microcystinivorans_DSM_19791__.RAST.CDS.2306.
- Glycerol 3-phosphate + fa6coa,Iso-C16:0 CoA Isohexadecanoyl-CoA <=> 1-hexadecanoyl-sn-glycerol 3-phosphate + CoA in the cytosol. Hexadecanoyl(palmitoyl)-glycerol-3-phosphate O-acyltransferase, encoded by Sphingosinicella_microcystinivorans_DSM_19791__.RAST.CDS.2593 and Sphingosinicella_microcystinivorans_DSM_19791__.RAST.CDS.1703.
- D-Glucosamine 1-phosphate <=> D-Glucosamine 6-phosphate in the cytosol. phosphoglucosamine mutase (EC 5.4.2.10), encoded by Sphingosinicella_microcystinivorans_DSM_19791__.RAST.CDS.2747.
- Glycerol 3-phosphate + Stearoyl-CoA (n-C18:0CoA) => 1-octadecanoyl-sn-glycerol 3-phosphate + CoA in the cytosol. Stearoyl-glycerol-3-phosphate O-acyltransferase, encoded by Sphingosinicella_microcystinivorans_DSM_19791__.RAST.CDS.1703 and Sphingosinicella_microcystinivorans_DSM_19791__.RAST.CDS.2593.
- Glycerol 3-phosphate + Tetradecanoyl-CoA (n-C14:0CoA) <=> 1-tetradecanoyl-sn-glycerol 3-phosphate + CoA in the cytosol. Tetradecanoyl-CoA(myristoyl)-glycerol-3-phosphate O-acyltransferase, encoded by Sphingosinicella_microcystinivorans_DSM_19791__.RAST.CDS.2593 and Sphingosinicella_microcystinivorans_DSM_19791__.RAST.CDS.1703.
- dTDP-4-dehydro-6-deoxy-alpha-D-glucose(2-) => dTDP-4-dehydro-6-deoxy-L-mannose(2-) in the cytosol. DTDP-4-Dehydrorhamnose 3, 5-Epimerase (EC 5.1.3.13), no gene assigned.
- Myristoyllipoteichoic acid (n=24), linked, unsubstituted + 24 UDP-N-acetyl-alpha-D-glucosamine(2-) <=> 24 H+ + Myristoyllipoteichoic acid (n=24), linked, N-acetyl-D-glucosamine + 24 UDP in the cytosol. myristoyl-lipoteichoic acid synthesis (n=24), linked, N-acetylglucosamine substituted (EC 2.7.8.-), encoded by Sphingosinicella_microcystinivorans_DSM_19791__.RAST.CDS.3057.
- Palmitoyllipoteichoic acid (n=24), linked, unsubstituted + 24 UDP-N-acetyl-alpha-D-glucosamine(2-) <=> 24 H+ + Palmitoyllipoteichoic acid (n=24), linked, N-acetyl-D-glucosamine + 24 UDP in the cytosol. palmitoyl-lipoteichoic acid synthesis (n=24), linked, N-acetylglucosamine substituted (EC 2.7.8.-), encoded by Sphingosinicella_microcystinivorans_DSM_19791__.RAST.CDS.3057.
- Stearoyllipoteichoic acid (n=24), linked, unsubstituted + 24 UDP-N-acetyl-alpha-D-glucosamine(2-) <=> 24 H+ + Stearoyllipoteichoic acid (n=24), linked, N-acetyl-D-glucosamine + 24 UDP in the cytosol. stearoyl-lipoteichoic acid synthesis (n=24), linked, N-acetylglucosamine substituted (EC 2.7.8.-), encoded by Sphingosinicella_microcystinivorans_DSM_19791__.RAST.CDS.3057.
- Anteisopentadecanoyllipoteichoic acid (n=24), linked, unsubstituted + 24 UDP-N-acetyl-alpha-D-glucosamine(2-) <=> Anteisopentadecanoyllipoteichoic acid (n=24), linked, N-acetyl-D-glucosamine + 24 H+ + 24 UDP in the cytosol. anteisopentadecanoyl-lipoteichoic acid synthesis (n=24), linked, N-acetylglucosamine substituted (EC 2.7.8.-), encoded by Sphingosinicella_microcystinivorans_DSM_19791__.RAST.CDS.3057.
- Anteisoheptadecanoyllipoteichoic acid (n=24), linked, unsubstituted + 24 UDP-N-acetyl-alpha-D-glucosamine(2-) <=> Anteisoheptadecanoyllipoteichoic acid (n=24), linked, N-acetyl-D-glucosamine + 24 H+ + 24 UDP in the cytosol. anteisoheptadecanoyl-lipoteichoic acid synthesis (n=24), linked, N-acetylglucosamine substituted (EC 2.7.8.-), encoded by Sphingosinicella_microcystinivorans_DSM_19791__.RAST.CDS.3057.
- Isotetradecanoyllipoteichoic acid (n=24), linked, unsubstituted + 24 UDP-N-acetyl-alpha-D-glucosamine(2-) <=> 24 H+ + Isotetradecanoyllipoteichoic acid (n=24), linked, N-acetyl-D-glucosamine + 24 UDP in the cytosol. isotetradecanoyl-lipoteichoic acid synthesis (n=24), linked, N-acetylglucosamine substituted (EC 2.7.8.-), encoded by Sphingosinicella_microcystinivorans_DSM_19791__.RAST.CDS.3057.
- Isopentadecanoyllipoteichoic acid (n=24), linked, unsubstituted + 24 UDP-N-acetyl-alpha-D-glucosamine(2-) <=> 24 H+ + Isopentadecanoyllipoteichoic acid (n=24), linked, N-acetyl-D-glucosamine + 24 UDP in the cytosol. isopentadecanoyl-lipoteichoic acid synthesis (n=24), linked, N-acetylglucosamine substituted (EC 2.7.8.-), encoded by Sphingosinicella_microcystinivorans_DSM_19791__.RAST.CDS.3057.
- Isohexadecanoyllipoteichoic acid (n=24), linked, unsubstituted + 24 UDP-N-acetyl-alpha-D-glucosamine(2-) <=> 24 H+ + Isohexadecanoyllipoteichoic acid (n=24), linked, N-acetyl-D-glucosamine + 24 UDP in the cytosol. isohexadecanoyl-lipoteichoic acid synthesis (n=24), linked, N-acetylglucosamine substituted (EC 2.7.8.-), encoded by Sphingosinicella_microcystinivorans_DSM_19791__.RAST.CDS.3057.
- Isoheptadecanoyllipoteichoic acid (n=24), linked, unsubstituted + 24 UDP-N-acetyl-alpha-D-glucosamine(2-) <=> 24 H+ + Isoheptadecanoyllipoteichoic acid (n=24), linked, N-acetyl-D-glucosamine + 24 UDP in the cytosol. isoheptadecanoyl-lipoteichoic acid synthesis (n=24), linked, N-acetylglucosamine substituted (EC 2.7.8.-), encoded by Sphingosinicella_microcystinivorans_DSM_19791__.RAST.CDS.3057.
- H+ + NADPH + UDP-N-acetyl-3-O-(1-carboxyvinyl)-D-glucosamine => NADP+ + UDP-N-acetylmuramate in the cytosol. UDP-N-acetylenolpyruvoylglucosamine reductase (EC 1.1.1.158), encoded by Sphingosinicella_microcystinivorans_DSM_19791__.RAST.CDS.2645.
- L-alanine + ATP + UDP-N-acetylmuramate => ADP + H+ + phosphate + UDP-N-acetylmuramoyl-L-alanine in the cytosol. UDP-N-acetylmuramoyl-L-alanine synthetase (EC 6.3.2.8), encoded by Sphingosinicella_microcystinivorans_DSM_19791__.RAST.CDS.2646.
- ATP + D-Glutamate + UDP-N-acetylmuramoyl-L-alanine => ADP + H+ + phosphate + UDP-N-acetylmuramoyl-L-alanyl-D-glutamate in the cytosol. UDP-N-acetylmuramoyl-L-alanyl-D-glutamate synthetase (EC 6.3.2.9), encoded by Sphingosinicella_microcystinivorans_DSM_19791__.RAST.CDS.2649.
- meso-2,6-Diaminoheptanedioate + ATP + UDP-N-acetylmuramoyl-L-alanyl-D-glutamate => ADP + H+ + phosphate + UDP-N-acetylmuramoyl-L-alanyl-D-gamma-glutamyl-meso-2,6-diaminopimelate in the cytosol. UDP-N-acetylmuramoyl-L-alanyl-D-glutamyl-meso-2,6-diaminopimelate synthetase (EC 6.3.2.13), encoded by Sphingosinicella_microcystinivorans_DSM_19791__.RAST.CDS.2652.
- D-Alanyl-D-alanine + ATP + UDP-N-acetylmuramoyl-L-alanyl-D-gamma-glutamyl-meso-2,6-diaminopimelate => ADP + H+ + phosphate + UDP-N-acetylmuramoyl-L-alanyl-D-glutamyl-meso-2,6-diaminopimeloyl-D-alanyl-D-alanine in the cytosol. UDP-N-acetylmuramoyl-L-alanyl-D-glutamyl-meso-2,6-diaminopimeloyl-D-alanyl-D-alanine synthetase (EC 6.3.2.15), no gene assigned.
- Undecaprenyl phosphate + UDP-N-acetylmuramoyl-L-alanyl-D-glutamyl-meso-2,6-diaminopimeloyl-D-alanyl-D-alanine => Undecaprenyl-diphospho-N-acetylmuramoyl-L-alanyl-D-glutamyl-meso-2,6-diaminopimeloyl-D-alanyl-D-alanine + UMP in the cytosol. phospho-N-acetylmuramoyl-pentapeptide-transferase (meso-2,6-diaminopimelate) (EC 2.7.8.13), encoded by Sphingosinicella_microcystinivorans_DSM_19791__.RAST.CDS.2650.
- UDP-N-acetyl-alpha-D-glucosamine(2-) + Undecaprenyl-diphospho-N-acetylmuramoyl-L-alanyl-D-glutamyl-meso-2,6-diaminopimeloyl-D-alanyl-D-alanine => H+ + Undecaprenyl-diphospho-N-acetylmuramoyl-(N-acetylglucosamine)-L-ala-D-glu-meso-2,6-diaminopimeloyl-D-ala-D-ala + UDP in the cytosol. UDP-N-acetylglucosamine-N-acetylmuramyl-(pentapeptide)pyrophosphoryl-undecaprenol N-acetylglucosamine transferase (EC 2.4.1.227), encoded by Sphingosinicella_microcystinivorans_DSM_19791__.RAST.CDS.2647.
- ATP + Ammonium + Undecaprenyl-diphospho-N-acetylmuramoyl-(N-acetylglucosamine)-L-ala-D-glu-meso-2,6-diaminopimeloyl-D-ala-D-ala => ADP + H+ + phosphate + Undecaprenyl-diphospho-N-acetylmuramoyl-(N-acetylglucosamine)-L-alanyl-D-glutaminyl-meso-2,6-diaminopimeloyl-D-alanyl-D-alanine in the cytosol. glutamine synthetase (uaagmda) (EC 6.3.1.2), encoded by Sphingosinicella_microcystinivorans_DSM_19791__.RAST.CDS.1248 or Sphingosinicella_microcystinivorans_DSM_19791__.RAST.CDS.2306.
- Peptidoglycan polymer (n-1 subunits) + H+ + Undecaprenyl-diphospho-N-acetylmuramoyl-(N-acetylglucosamine)-L-ala-D-glu-meso-2,6-diaminopimeloyl-D-ala-D-ala => Peptidoglycan polymer (n subunits) + CO2 + Undecaprenyl diphosphate in the cytosol. Peptidoglycan subunit synthesis, encoded by Sphingosinicella_microcystinivorans_DSM_19791__.RAST.CDS.1669 or Sphingosinicella_microcystinivorans_DSM_19791__.RAST.CDS.1234 or Sphingosinicella_microcystinivorans_DSM_19791__.RAST.CDS.3445.
- H2O + Undecaprenyl diphosphate => H+ + phosphate + Undecaprenyl phosphate in the cytosol. undecaprenyl-diphosphatase (EC 3.6.1.27), encoded by Sphingosinicella_microcystinivorans_DSM_19791__.RAST.CDS.1865.
- UDP-N-acetyl-alpha-D-glucosamine(2-) + Undecaprenyl phosphate => UMP + Undecaprenyl diphospho N-acetyl-glucosamine in the cytosol. UDP-N-acetylglucosamine:undecaprenylphosphate N-acetylglucosamine -1-phosphate transferase (EC 2.7.8.33), encoded by Sphingosinicella_microcystinivorans_DSM_19791__.RAST.CDS.3057.
- UDP-N-acetylmuramoyl-L-alanyl-gamma-D-glutamyl-L-lysyl-D-alanyl-D-alanine + Undecaprenyl phosphate => Undecaprenyl-diphospho-N-acetylmuramoyl-L-alanyl-gamma-D-glutamyl-L-lysyl-D-alanyl-D-alanine + UMP in the cytosol. phospho-N-acetylmuramoyl-pentapeptide-transferase (gamma-glutamate) (EC 2.7.8.13), encoded by Sphingosinicella_microcystinivorans_DSM_19791__.RAST.CDS.2650.
- Undecaprenyl-diphospho-N-acetylmuramoyl-L-alanyl-gamma-D-glutamyl-L-lysyl-D-alanyl-D-alanine + UDP-N-acetyl-alpha-D-glucosamine(2-) => H+ + Undecaprenyl-diphospho-N-acetylmuramoyl-(N-acetylglucosamine)-L-alanyl-gamma-D-glutamyl-L-lysyl-D-alanyl-D-alanine + UDP in the cytosol. UDP-N-acetylglucosamine-N-acetylmuramyl-(pentapeptide)pyrophosphoryl-undecaprenol N-acetylglucosamine transferase (EC 2.4.1.227), encoded by Sphingosinicella_microcystinivorans_DSM_19791__.RAST.CDS.2647.
- ATP + Ammonium + Undecaprenyl-diphospho-N-acetylmuramoyl-(N-acetylglucosamine)-L-alanyl-gamma-D-glutamyl-L-lysyl-D-alanyl-D-alanine => ADP + H+ + phosphate + Undecaprenyl-diphospho-N-acetylmuramoyl-(N-acetylglucosamine)-L-alanyl-D-isoglutaminyl-L-lysyl-D-alanyl-D-alanine in the cytosol. glutamine synthetase (uaaGgla) (EC 6.3.1.2), encoded by Sphingosinicella_microcystinivorans_DSM_19791__.RAST.CDS.2306 or Sphingosinicella_microcystinivorans_DSM_19791__.RAST.CDS.1248.
- Farnesyl diphosphate + 8 Isopentenyl diphosphate => 8 Diphosphate + Undecaprenyl diphosphate in the cytosol. Undecaprenyl diphosphate synthase (EC 2.5.1.31), encoded by Sphingosinicella_microcystinivorans_DSM_19791__.RAST.CDS.1547.